Vancomycin resistance - Bacillus mojavensis
KEGG pathway bmoj01502
Organism: Bacillus mojavensis (Prokaryotes > Bacteria > Bacilli > Bacillus)
Projected from a reference pathway through KEGG orthologs, so not all of it need apply to this organism.
Class: Human Diseases > Drug resistance: antimicrobial

Vancomycin (VCM) is a glycopeptide antibiotic agent that inhibits the synthesis of peptidolgycan in the production of bacterial cell walls. It is active in most Gram-positive bacteria and acts by binding to the D-Ala-D-Ala C-terminus of pentapeptide, thus blocking the addition of subunits to the peptidoglycan backbone. The resistance to VCM was first described among enterococci in the late 1980s in Europe. Subsequently, vancomycin-resistant enteococci (VRE) have been observed in many countries. The genes encoding resistance are carried on plasmids that can tranfer themselves from cell to cell and on tranponsons that can jump from plamids to the chromosome. Up to now, at least six resistance operon types are characterized, namely VanA, VanB, VanC, VanD, VanE and VanG. The VanA and VanB operons are detected on plasmids or in the chromosome, whereas the rest are found in the chromosome. In addition, Streptomyces, which is non-pathogenic, non-glycopeptide-producing actinomycete, also shows high-level resistance to VCM. In Streptomyces, novel genes (vanK and vanJ) are characterized with no counterparts found in the resistance clusters of pathogenic bacteria. The expression of vancomycin resistance pathway is induced by the VanS-VanR two component system, and D-Ala-D-Lac or D-Ala-D-Ser dipsipeptides are formed in place of D-Ala-D-Ala dipeptide. Thus, VCM cannot bind to pentadepsipeptide[D-Lac] or pentadepsipeptide[D-Ser]. The D-Ala-D-Lac variation shows high levels of resistance to VCM, especially in VanA type, wheras the D-Ala-D-Ser variation shows low levels of resistance. The modified pepidoglycan can interact with cross-linking enzymes (PBPs), thus cell wall is successfully formed.

## Genes
  ddlA (HC660_05030): D-alanine--D-alanine ligase [K01921; EC 6.3.2.4]
  alrA (HC660_05110): D-alanine racemase [K01775; EC 5.1.1.1]
  alrB (HC660_18160): Alanine racemase [K01775; EC 5.1.1.1]
  murF (HC660_05040): UDP-N-acetylmuramoylalanyl-D-glutamyl-2,6-diaminopimelate--D-alanyl-D-alanine ligase [K01929; EC 6.3.2.10]
  mraY (HC660_15840): Phospho-N-acetylmuramoyl-pentapeptide-transferase [K01000; EC 2.7.8.13]
  murG (HC660_15870): UDP-N-acetylglucosamine--N-acetylmuramyl-(pentape ptide) pyrophosphoryl-undecaprenol N-acetylglucosamine transferase [K02563; EC 2.4.1.227]
  ldcB (HC660_20270): D-alanyl-D-alanine carboxypeptidase lipoprotein (D-ala releasing from tetrapeptide hydrolysis) [K07260; EC 3.4.17.14]
